Pathway: Oxidative phosphorylation - Polymorphum gilvum
KEGG pathway pgv00190
Organism: Polymorphum gilvum (Prokaryotes > Bacteria > Alphaproteobacteria > Polymorphum)
The steps and any description are KEGG's general ones. This genome's genes are matched to them by orthology.
Class: Metabolism > Energy metabolism

[Reactions]
- Succinate + Quinone => Fumarate + Hydroquinone. Quinone + Succinate <=> Hydroquinone + Fumarate (R02164, EC 1.3.5.1). Catalysed by succinate dehydrogenase flavoprotein subunit: sdhA (SL003B_0185); succinate dehydrogenase iron-sulfur subunit: sdhB (SL003B_0184); succinate dehydrogenase cytochrome b subunit: SL003B_0187; succinate dehydrogenase membrane anchor subunit: SL003B_0186.
- Ubiquinone + NADH + H+ => Ubiquinol + NAD+. Ubiquinone + NADH + H+ + 4 H+ <=> Ubiquinol + NAD+ + 4 H+ (R11945, EC 7.1.1.2). Catalysed by NADH-quinone oxidoreductase subunit A: SL003B_2067; NADH-quinone oxidoreductase subunit B: nuoB1 (SL003B_2068); NADH-quinone oxidoreductase subunit C: SL003B_2069; NADH-quinone oxidoreductase subunit D: nuoD1 (SL003B_2070); NADH-quinone oxidoreductase subunit E: nuoE (SL003B_2072); NADH-quinone oxidoreductase subunit F: nuoF (SL003B_2073); NADH-quinone oxidoreductase subunit G: SL003B_2074; NADH-quinone oxidoreductase subunit H: nuoH1 (SL003B_2075); NADH-quinone oxidoreductase subunit I: nuoI1 (SL003B_2077); NADH-quinone oxidoreductase subunit J: nuoJ (SL003B_2078); NADH-quinone oxidoreductase subunit K: nuoK (SL003B_2079); NADH-quinone oxidoreductase subunit L: SL003B_2080; NADH-quinone oxidoreductase subunit M: SL003B_2081; NADH-quinone oxidoreductase subunit N: nuoN (SL003B_2082).

[Other genes on the map]
- SL003B_0387: Polyphosphate kinase 2 superfamily [K22468; EC 2.7.4.34]
- SL003B_0436: Inorganic pyrophosphatase (Pyrophosphate phospho-hydrolase) (PPase) [K01507; EC 3.6.1.1]
- fbcF (SL003B_1172): Ubiquinol-cytochrome c reductase iron-sulfur subunit [K00411; EC 7.1.1.8]
- SL003B_1173: Cytochrome b [K00410, K00412]
- SL003B_1174: Cytochrome b/c1 [K00413]
- SL003B_1511: Polyphosphate kinase 2 family [K22468; EC 2.7.4.34]
- SL003B_1940: Putative cytochrome c oxidase assembly transmembrane protein [K02259; EC 1.17.99.9]
- SL003B_2380: Polyphosphate kinase [K00937; EC 2.7.4.1]
- cydB (SL003B_2633): Putative transmembrane cytochrome bd-II oxidase subunit II [K00426; EC 7.1.1.7]
- cydA (SL003B_2634): Putative transmembrane cytochrome D ubiquinol oxidase subunit I [K00425; EC 7.1.1.7]
- SL003B_2702: Cytochrome c subfamily, putative [K08738]
- ccoP (SL003B_3209): Cytochrome c oxidase, cbb3-type, subunit III [K00406]
- SL003B_3210: Cytochrome c oxidase, cbb3-type, CcoQ subunit [K00407]
- ccoO (SL003B_3211): Putative transmembrane cytochrome c oxidase fixO protein [K00405]
- SL003B_3212: Cytochrome c oxidase, cbb3-type, subunit I [K00404; EC 7.1.1.9]
- SL003B_3358: ATP synthase B/B' CF(0) superfamily [K02109]
- atpF2 (SL003B_3359): F0F1 ATP synthase subunit B' [K02109]
- SL003B_3360: H+transporting two-sector ATPase C subunit [K02110]
- SL003B_3361: ATP synthase subunit a [K02108]
- SL003B_3394: Putative cytochrome c oxidase subunit iii transmembrane protein [K02276; EC 7.1.1.9]
- SL003B_3395: Cytochrome c oxidase assembly protein CtaG / Cox11 [K02258]
- SL003B_3396: Protoheme IX farnesyltransferase 2 [K02257; EC 2.5.1.141]
- coxA (SL003B_3397): Putative cytochrome C oxidase polypeptide I transmembrane protein [K02274; EC 7.1.1.9]
- ctaC (SL003B_3398): Cytochrome c oxidase subunit 2 [K02275; EC 7.1.1.9]
- SL003B_3479: Peptide chain release factor 2 [K08738]
- atpC (SL003B_4214): ATP synthase epsilon chain [K02114]
- atpD (SL003B_4215): F0F1 ATP synthase subunit beta [K02112; EC 7.1.2.2, 7.2.2.1]
- atpG (SL003B_4216): ATP synthase gamma chain [K02115]
- SL003B_4217: ATP synthase subunit alpha [K02111; EC 7.1.2.2, 7.2.2.1]
- atpH (SL003B_4218): H+-transporting two-sector ATPase, delta (OSCP) subunit [K02113]
- SL003B_4292: Putative CytoChrome c-like protein [K08738]

[Compounds on the reference map, across all species]
H2O; ATP; NAD+; NADH; Oxygen; ADP; Orthophosphate; Diphosphate; Succinate; H+; Fumarate; Triphosphate

[Modules complete in this genome]
- Cytochrome c oxidase, cbb3-type (M00156)
- NADH:quinone oxidoreductase, prokaryotes (M00144)
- Succinate dehydrogenase, prokaryotes (M00149)
- Cytochrome bc1 complex respiratory unit (M00151)
- Cytochrome c oxidase, prokaryotes (M00155)
- F-type ATPase, prokaryotes and chloroplasts (M00157)
